A KEGG organism pathway
Organism: Auxenochlorella protothecoides (Eukaryotes > Plants > Green algae > Trebouxiophyceae)
Genes are placed on KEGG's reference pathway by orthology. The organism may not use every step.

[Reaction sequence 1]
1. 1D-myo-Inositol 1,3,4-trisphosphate => 1D-myo-Inositol 1,3,4,6-tetrakisphosphate. ATP + 1D-myo-Inositol 1,3,4-trisphosphate <=> ADP + 1D-myo-Inositol 1,3,4,6-tetrakisphosphate (R03429, EC 2.7.1.159). Catalysed by inositol-1,3,4-trisphosphate 5/6-kinase / inositol-tetrakisphosphate 1-kinase: F751_4717.
2. 1D-myo-Inositol 1,3,4,6-tetrakisphosphate => 1D-myo-Inositol 1,3,4,5,6-pentakisphosphate. ATP + 1D-myo-Inositol 1,3,4,6-tetrakisphosphate <=> ADP + 1D-myo-Inositol 1,3,4,5,6-pentakisphosphate (R03478, EC 2.7.1.140). Catalysed by inositol-polyphosphate multikinase: F751_5641.
3. 1D-myo-Inositol 1,3,4,5,6-pentakisphosphate => Phytic acid. Phytic acid + ADP <=> 1D-myo-Inositol 1,3,4,5,6-pentakisphosphate + ATP (R05202, EC 2.7.1.158). Catalysed by inositol-pentakisphosphate 2-kinase: F751_4886.

[Reaction sequence 2 (genes listed for only part of it)]
1. 1-Phosphatidyl-D-myo-inositol => 1-Phosphatidyl-1D-myo-inositol 4-phosphate. ATP + 1-Phosphatidyl-D-myo-inositol <=> ADP + 1-Phosphatidyl-1D-myo-inositol 4-phosphate (R03361, EC 2.7.1.67). Catalysed by phosphatidylinositol 4-kinase B: F751_6575.
2. 1-Phosphatidyl-1D-myo-inositol 4-phosphate => 1-Phosphatidyl-D-myo-inositol 4,5-bisphosphate. ATP + 1-Phosphatidyl-1D-myo-inositol 4-phosphate <=> ADP + 1-Phosphatidyl-D-myo-inositol 4,5-bisphosphate (R03469, EC 2.7.1.68). Catalysed by 1-phosphatidylinositol-4-phosphate 5-kinase: F751_1541.
3. 1-Phosphatidyl-D-myo-inositol 4,5-bisphosphate => D-myo-Inositol 1,4,5-trisphosphate. Reaction R03435. No gene is listed for this step.
4. D-myo-Inositol 1,4,5-trisphosphate => 1D-myo-Inositol 1,3,4,5-tetrakisphosphate. Reaction R03433. No gene is listed for this step.

[Further reactions]
  1D-myo-Inositol 1,3,4-trisphosphate => D-myo-Inositol 3,4-bisphosphate. 1D-myo-Inositol 1,3,4-trisphosphate + H2O <=> D-myo-Inositol 3,4-bisphosphate + Orthophosphate (R03427, EC 3.1.3.57). Catalysed by 3'(2'), 5'-bisphosphate nucleotidase / inositol polyphosphate 1-phosphatase: F751_6258.
  1D-myo-Inositol 3-phosphate => myo-Inositol. 1D-myo-Inositol 3-phosphate + H2O <=> myo-Inositol + Orthophosphate (R01187, EC 3.1.3.25). Catalysed by myo-inositol-1(or 4)-monophosphatase: F751_0230, F751_5477; inositol-phosphate phosphatase / L-galactose 1-phosphate phosphatase / histidinol-phosphatase: F751_5675.
  Inositol 1-phosphate => myo-Inositol. Inositol 1-phosphate + H2O <=> myo-Inositol + Orthophosphate (R01185, EC 3.1.3.25). Catalysed by myo-inositol-1(or 4)-monophosphatase: F751_0230, F751_5477; inositol-phosphate phosphatase / L-galactose 1-phosphate phosphatase / histidinol-phosphatase: F751_5675.
  3-Oxopropanoate => Acetyl-CoA. 3-Oxopropanoate + CoA + NAD+ <=> Acetyl-CoA + CO2 + NADH + H+ (R00705, EC 1.2.1.18, 1.2.1.27). Catalysed by malonate-semialdehyde dehydrogenase (acetylating) / methylmalonate-semialdehyde dehydrogenase: F751_3971.
  3-Oxopropanoate => Acetyl-CoA. 3-Oxopropanoate + CoA + NADP+ <=> Acetyl-CoA + CO2 + NADPH + H+ (R00706, EC 1.2.1.18). Catalysed by malonate-semialdehyde dehydrogenase (acetylating) / methylmalonate-semialdehyde dehydrogenase: F751_3971.
  Glycerone phosphate => D-Glyceraldehyde 3-phosphate. D-Glyceraldehyde 3-phosphate <=> Glycerone phosphate (R01015, EC 5.3.1.1). Catalysed by triosephosphate isomerase (TIM): F751_2513.
  myo-Inositol => 1-Phosphatidyl-D-myo-inositol. CDP-diacylglycerol + myo-Inositol <=> CMP + 1-Phosphatidyl-D-myo-inositol (R01802, EC 2.7.8.11). Catalysed by CDP-diacylglycerol--inositol 3-phosphatidyltransferase: F751_0445.
  1-Phosphatidyl-D-myo-inositol => 1-Phosphatidyl-1D-myo-inositol 3-phosphate. ATP + 1-Phosphatidyl-D-myo-inositol <=> ADP + 1-Phosphatidyl-1D-myo-inositol 3-phosphate (R03362, EC 2.7.1.137). Catalysed by phosphatidylinositol 3-kinase: F751_4646.
  1-Phosphatidyl-1D-myo-inositol 3,5-bisphosphate => 1-Phosphatidyl-1D-myo-inositol 3-phosphate. 1-Phosphatidyl-1D-myo-inositol 3,5-bisphosphate + H2O <=> 1-Phosphatidyl-1D-myo-inositol 3-phosphate + Orthophosphate (R12124, EC 3.1.3.-). Catalysed by phosphatidylinositol 3,5-bisphosphate 5-phosphatase: F751_5947.
  1-Phosphatidyl-1D-myo-inositol 4-phosphate => 1-Phosphatidyl-D-myo-inositol. 1-Phosphatidyl-1D-myo-inositol 4-phosphate + H2O <=> 1-Phosphatidyl-D-myo-inositol + Orthophosphate (R11680, EC 3.1.3.-). Catalysed by phosphatidylinositol 4-phosphatase: F751_2985, F751_2986.
  1D-myo-Inositol 1,4-bisphosphate => myo-Inositol 4-phosphate. 1D-myo-Inositol 1,4-bisphosphate + H2O <=> myo-Inositol 4-phosphate + Orthophosphate (R03393, EC 3.1.3.57). Catalysed by 3'(2'), 5'-bisphosphate nucleotidase / inositol polyphosphate 1-phosphatase: F751_6258.
  myo-Inositol 4-phosphate => myo-Inositol. myo-Inositol 4-phosphate + H2O <=> myo-Inositol + Orthophosphate (R01186, EC 3.1.3.25). Catalysed by myo-inositol-1(or 4)-monophosphatase: F751_0230, F751_5477; inositol-phosphate phosphatase / L-galactose 1-phosphate phosphatase / histidinol-phosphatase: F751_5675.
  D-myo-Inositol 1,4,5-trisphosphate => 1D-myo-Inositol 1,4,5,6-tetrakisphosphate. ATP + D-myo-Inositol 1,4,5-trisphosphate <=> ADP + 1D-myo-Inositol 1,4,5,6-tetrakisphosphate (R05800, EC 2.7.1.151). Catalysed by inositol-polyphosphate multikinase: F751_5641.
  1D-myo-Inositol 1,4,5,6-tetrakisphosphate => 1D-myo-Inositol 1,3,4,5,6-pentakisphosphate. ATP + 1D-myo-Inositol 1,4,5,6-tetrakisphosphate <=> ADP + 1D-myo-Inositol 1,3,4,5,6-pentakisphosphate (R05801, EC 2.7.1.151). Catalysed by inositol-polyphosphate multikinase: F751_5641.
  1D-myo-Inositol 1,3,4-trisphosphate => 1D-myo-Inositol 1,3,4,5-tetrakisphosphate. ATP + 1D-myo-Inositol 1,3,4-trisphosphate <=> ADP + 1D-myo-Inositol 1,3,4,5-tetrakisphosphate (R03428, EC 2.7.1.159). Catalysed by inositol-1,3,4-trisphosphate 5/6-kinase / inositol-tetrakisphosphate 1-kinase: F751_4717.
  Phytic acid => 1-Diphosinositol pentakisphosphate. ATP + Phytic acid <=> ADP + 1-Diphosinositol pentakisphosphate (R05799, EC 2.7.4.24). Catalysed by inositol-hexakisphosphate/diphosphoinositol-pentakisphosphate 1-kinase: F751_6470.
  5-PP-InsP5 => 1D-myo-Inositol 1,5-bis(diphosphate) 2,3,4,6-tetrakisphosphate. ATP + 5-PP-InsP5 <=> ADP + 1D-myo-Inositol 1,5-bis(diphosphate) 2,3,4,6-tetrakisphosphate (R08964, EC 2.7.4.24). Catalysed by inositol-hexakisphosphate/diphosphoinositol-pentakisphosphate 1-kinase: F751_6470.
  1D-myo-Inositol 3,4,5,6-tetrakisphosphate <=> 1D-myo-Inositol 1,3,4,5,6-pentakisphosphate. ATP + 1D-myo-Inositol 3,4,5,6-tetrakisphosphate <=> ADP + 1D-myo-Inositol 1,3,4,5,6-pentakisphosphate (R03479, EC 2.7.1.134). Catalysed by inositol-1,3,4-trisphosphate 5/6-kinase / inositol-tetrakisphosphate 1-kinase: F751_4717.
  D-Glucose 6-phosphate <=> 1D-myo-Inositol 3-phosphate (R07324, EC 5.5.1.4). Catalysed by myo-inositol-1-phosphate synthase: F751_2209.

[Compounds on the reference map, across all species]
Acetyl-CoA; D-Glucose 6-phosphate; Glycerone phosphate; D-Glyceraldehyde 3-phosphate; myo-Inositol; D-Glucuronate; 3-Oxopropanoate; D-Tagaturonate; 1,2-Diacyl-sn-glycerol; 2,4,6/3,5-Pentahydroxycyclohexanone; Inositol 1-phosphate; 1-Phosphatidyl-D-myo-inositol; Phytic acid; 1D-myo-Inositol 1,4-bisphosphate; 1D-myo-Inositol 1,3,4-trisphosphate; D-myo-Inositol 1,4,5-trisphosphate; 1D-myo-Inositol 1,3,4,5-tetrakisphosphate; 1-Phosphatidyl-1D-myo-inositol 4-phosphate; 1D-myo-Inositol 1,3,4,5,6-pentakisphosphate; myo-Inositol 4-phosphate; D-Bornesitol; L-Bornesitol; 1D-myo-Inositol 3-phosphate; D-myo-Inositol 1,3-bisphosphate; D-myo-Inositol 3,4-bisphosphate; 3D-3,5/4-Trihydroxycyclohexane-1,2-dione; 1D-myo-Inositol 1,3,4,6-tetrakisphosphate; 1D-myo-Inositol 3,4,5,6-tetrakisphosphate; 1-Phosphatidyl-1D-myo-inositol 3-phosphate; D-myo-Inositol 1,2,4,5,6-pentakisphosphate; Inositol 1,2,3,5,6-pentakisphosphate; 1-Phosphatidyl-D-myo-inositol 4,5-bisphosphate; Phosphatidylinositol-3,4,5-trisphosphate; scyllo-Inositol; 2-Deoxy-5-keto-D-gluconic acid; 2-Deoxy-5-keto-D-gluconic acid 6-phosphate; 1-Phosphatidyl-1D-myo-inositol 3,4-bisphosphate; 1D-myo-Inositol 1,4,5,6-tetrakisphosphate; 1-Phosphatidyl-1D-myo-inositol 3,5-bisphosphate; 1-Phosphatidyl-1D-myo-inositol 5-phosphate; 5-Deoxy-D-glucuronate; CDP-1L-myo-inositol; Bis(1L-myo-inositol)-3,1'-phosphate 1-phosphate; 1D-chiro-Inositol; 1-Keto-D-chiro-inositol; 3-Dehydro-scyllo-inosose; 5-Dehydro-L-gluconate

Name of this pathway: Inositol phosphate metabolism - Auxenochlorella protothecoides
KEGG pathway apro00562
Class: Metabolism > Carbohydrate metabolism

[Modules complete in this genome]
  Inositol phosphate metabolism, Ins(1,3,4)P3 => phytate (M00132)

[Related pathways]
  Glycolysis / Gluconeogenesis; Citrate cycle (TCA cycle); Pentose and glucuronate interconversions; Glycerophospholipid metabolism
